MapMan bin: Cell cycle organisation > organelle division > plastid division > peptidoglycan system > UDP-N-acetylmuramic acid formation > enzyme MurB
Species: Carica papaya
Database: MapMan bin assignment (PLAZA 5.0)
Identifier: 13.6.1.8.1.2
Parent bin: Cell cycle organisation > organelle division > plastid division > peptidoglycan system > UDP-N-acetylmuramic acid formation

Genes assigned to this bin (1):
- Cpa.g.sc282.9
